L-lysine biosynthesis via DAP pathway in Streptomyces auratus AGR0001

Class: Amino-acid biosynthesis. Proteins placed by automatic annotation (unreviewed entries).

Sub-pathway: (S)-tetrahydrodipicolinate from L-aspartate
Step 1 of 4: aspartate kinase (EC 2.7.2.4). Genes: SU9_018410 (J2K1A2)
  L-aspartate + ATP = 4-phospho-L-aspartate + ADP [RHEA:23776]
Step 2 of 4: aspartate-semialdehyde dehydrogenase (EC 1.2.1.11). Genes: asd (SU9_011050, J1S2U0), asd (SU9_018415, J1S6P5)
  L-aspartate 4-semialdehyde + phosphate + NADP(+) = 4-phospho-L-aspartate + NADPH + H(+) [RHEA:24284]
Step 3 of 4: 4-hydroxy-tetrahydrodipicolinate synthase (EC 4.3.3.7). Genes: dapA (SU9_007460, J1RJ66), dapA (SU9_025800, J1SAQ9)
  L-aspartate 4-semialdehyde + pyruvate = (2S,4S)-4-hydroxy-2,3,4,5-tetrahydrodipicolinate + H2O + H(+) [RHEA:34171]
Step 4 of 4: 4-hydroxy-tetrahydrodipicolinate reductase (EC 1.17.1.8). Genes: dapB (SU9_025775, J1SAR3)
  (S)-2,3,4,5-tetrahydrodipicolinate + NADP(+) + H2O = (2S,4S)-4-hydroxy-2,3,4,5-tetrahydrodipicolinate + NADPH + H(+) [RHEA:35331]
  (S)-2,3,4,5-tetrahydrodipicolinate + NAD(+) + H2O = (2S,4S)-4-hydroxy-2,3,4,5-tetrahydrodipicolinate + NADH + H(+) [RHEA:35323]

Sub-pathway: LL-2,6-diaminopimelate from (S)-tetrahydrodipicolinate (succinylase route)
Step 1 of 3: 2,3,4,5-tetrahydropyridine-2,6-dicarboxylate N-succinyltransferase (EC 2.3.1.117). Genes: dapD (SU9_007470, J1S0S4)
  (S)-2,3,4,5-tetrahydrodipicolinate + succinyl-CoA + H2O = (S)-2-succinylamino-6-oxoheptanedioate + CoA [RHEA:17325]

Sub-pathway: DL-2,6-diaminopimelate from LL-2,6-diaminopimelate
Step 1 of 1: diaminopimelate epimerase (EC 5.1.1.7). Genes: dapF (SU9_026025, J2K6B9)
  (2S,6S)-2,6-diaminopimelate = meso-2,6-diaminopimelate [RHEA:15393]

Sub-pathway: L-lysine from DL-2,6-diaminopimelate
Step 1 of 1: diaminopimelate decarboxylase (EC 4.1.1.20). Genes: lysA (SU9_023925, J2K554), lysA (SU9_017640, A0A8B1PIY7)
  meso-2,6-diaminopimelate + H(+) = L-lysine + CO2 [RHEA:15101]
